Pathway: Carbapenem biosynthesis - Burkholderia semiarida
KEGG pathway bser00332
Organism: Burkholderia semiarida (Prokaryotes > Bacteria > Betaproteobacteria > Burkholderia)
Genes are placed on KEGG's reference pathway by orthology. The organism may not use every step.
Only part of this genome's gene assignments is listed here.
Class: Metabolism > Biosynthesis of other secondary metabolites

Carbapenems are broad-spectrum beta-lactam antibiotics, which are often considered as the antibiotics of last resort. A naturally occurring carbapenem, thienamycin, was first discovered in Streptomyces cattleya. This diagram shows how a simple carbapenem, carbapenem-3-carboxylate, is synthesized from malonyl-CoA and pyrroline-5-carboxylate. For structurally complex carbapenems, such as thienamycin, olivanic acid, epi-thienamycin and carbapenems of the OA-6129 group, uncertainty remains about the mechanism and timing for the inversion of the C-5 carbapenam bridgehead, the desaturation of the C-2/C-3 bond and the attachment of the C-2 and C-6 side chains.

## Reactions
* L-Glutamate => L-Glutamyl 5-phosphate. ATP + L-Glutamate <=> ADP + L-Glutamyl 5-phosphate (R00239, EC 2.7.2.11). Catalysed by glutamate 5-kinase: proB (R0290_02770).
